Organism: Oikopleura dioica. Proteins placed by automatic annotation (unreviewed entries).

Sub-pathway: D-glucuronate from myo-inositol
Step 1 of 1: inositol oxygenase (EC 1.13.99.1). Genes: GSOID_T00015163001 (E4X0D1)
  myo-inositol + O2 = D-glucuronate + H2O + H(+) [RHEA:23696]

Pathway: myo-inositol degradation into D-glucuronate (polyol metabolism) in Oikopleura dioica.
